Cellular processes

Organism: Lathyrus sativus
Source: Plant Reactome R-LST-2894886; GO: cellular process (GO:0009987)

Inferred computationally, by protein orthology, from the curated rice pathway; names of forms and residue numbers follow that pathway's proteins.

Contains the pathways:
- Cell cycle

Members (sub-pathways included) (63): gene-LATHSAT_LOCUS10063, gene-LATHSAT_LOCUS10410, gene-LATHSAT_LOCUS10468, gene-LATHSAT_LOCUS12115, gene-LATHSAT_LOCUS1265, gene-LATHSAT_LOCUS1304, gene-LATHSAT_LOCUS13085, gene-LATHSAT_LOCUS14742, gene-LATHSAT_LOCUS15103, gene-LATHSAT_LOCUS15963, gene-LATHSAT_LOCUS16333, gene-LATHSAT_LOCUS16937, gene-LATHSAT_LOCUS17174, gene-LATHSAT_LOCUS1849, gene-LATHSAT_LOCUS19040, gene-LATHSAT_LOCUS19087, gene-LATHSAT_LOCUS19501, gene-LATHSAT_LOCUS19617, gene-LATHSAT_LOCUS20272, gene-LATHSAT_LOCUS20428, gene-LATHSAT_LOCUS20451, gene-LATHSAT_LOCUS20482, gene-LATHSAT_LOCUS20483, gene-LATHSAT_LOCUS20948, gene-LATHSAT_LOCUS21199, gene-LATHSAT_LOCUS21283, gene-LATHSAT_LOCUS22186, gene-LATHSAT_LOCUS22370, gene-LATHSAT_LOCUS2254, gene-LATHSAT_LOCUS2255, gene-LATHSAT_LOCUS22563, gene-LATHSAT_LOCUS23067, gene-LATHSAT_LOCUS24008, gene-LATHSAT_LOCUS25020, gene-LATHSAT_LOCUS25148, gene-LATHSAT_LOCUS26325, gene-LATHSAT_LOCUS26366, gene-LATHSAT_LOCUS2714, gene-LATHSAT_LOCUS27948, gene-LATHSAT_LOCUS28269, gene-LATHSAT_LOCUS28355, gene-LATHSAT_LOCUS28459, gene-LATHSAT_LOCUS28622, gene-LATHSAT_LOCUS28635, gene-LATHSAT_LOCUS28773, gene-LATHSAT_LOCUS29129, gene-LATHSAT_LOCUS29130, gene-LATHSAT_LOCUS30157, gene-LATHSAT_LOCUS30161, gene-LATHSAT_LOCUS30211, gene-LATHSAT_LOCUS30441, gene-LATHSAT_LOCUS30764, gene-LATHSAT_LOCUS31307, gene-LATHSAT_LOCUS3729, gene-LATHSAT_LOCUS3768, gene-LATHSAT_LOCUS3787, gene-LATHSAT_LOCUS3834, gene-LATHSAT_LOCUS4466, gene-LATHSAT_LOCUS6092, gene-LATHSAT_LOCUS6300, gene-LATHSAT_LOCUS6469, gene-LATHSAT_LOCUS6891, gene-LATHSAT_LOCUS8787